Sulfur relay system - Mycobacterium simiae
KEGG pathway msim04122
Organism: Mycobacterium simiae (Prokaryotes > Bacteria > Actinomycetota > Mycobacterium)
Derived from the reference map by orthology, which does not show that the pathway is active here.
Class: Genetic Information Processing > Folding, sorting and degradation

[Interactions and regulation (reference wiring, genes placed by orthology)]
- iscS activates sseA/cysA2/sseB.
- moaD2 binds moeZ.
- moaD2 activates moaE2.
- iscS activates moeZ.

[Genes]
- iscS (MSIM_08500): cysteine desulfurase [K04487; EC 2.8.1.7]
- sseA (MSIM_13620): putative thiosulfate sulfurtransferase SseA [K01011; EC 2.8.1.1, 2.8.1.2]
- cysA2 (MSIM_30960): thiosulfate sulfurtransferase CysA [K01011; EC 2.8.1.1, 2.8.1.2]
- sseB (MSIM_44610): putative thiosulfate sulfurtransferase SseB [K01011; EC 2.8.1.1, 2.8.1.2]
- mnmA (MSIM_08490): tRNA-specific 2-thiouridylase MnmA [K00566; EC 2.8.1.13]
- moaE2 (MSIM_32840): molybdopterin synthase catalytic subunit 2 [K03635; EC 2.8.1.12]
- moaA2 (MSIM_32880): GTP 3',8-cyclase 2 [K03639; EC 4.1.99.22]
- moaD2 (MSIM_32870): molybdopterin synthase sulfur carrier subunit [K03636]
- moeZ (MSIM_12170): putative adenylyltransferase/sulfurtransferase MoeZ [K21147; EC 2.7.7.80, 2.7.7.-, 2.8.1.11, 2.8.1.-]
- moaC2 (MSIM_32820): cyclic pyranopterin monophosphate synthase accessory protein 2 [K03637; EC 4.6.1.17]
- MSIM_18530: thiamine biosynthesis protein ThiS [K03154]
- mec (MSIM_39990): CysO-cysteine peptidase [K21140; EC 3.13.1.6]
